N(7)-methylguanine-tRNA biosynthesis in Lentzea fradiae

Class: tRNA modification. Proteins placed by automatic annotation (unreviewed entries).

Member: tRNA (guanine(46)-N(7))-methyltransferase (EC 2.1.1.33). Genes: trmB (SAMN05216553_10235, A0A1G7M230)
  guanosine(46) in tRNA + S-adenosyl-L-methionine = N(7)-methylguanosine(46) in tRNA + S-adenosyl-L-homocysteine [RHEA:42708]
